One subsystem of 9755 (GEMsforTrophicLevels), a genome-scale metabolic model of Physeter macrocephalus: 35 reactions and 19 genes.

reaction | equation | compartment | EC | gene rule | PMID
HMR_1945 | H+ + NADPH + O2 + pregnenolone → 17alpha-hydroxypregnenolone + H2O + NADP+ | endoplasmic reticulum | 1.14.99.9 | CYP17A1 | -
HMR_1960 | 17alpha-hydroxypregnenolone + NADPH + O2 ⇌ acetate + dehydroepiandrosterone + H2O + NADP+ | endoplasmic reticulum | 1.14.99.- | CYP17A1 or ENSPCTG00005021846 | 7578007, 10049998
3Beta-Hydroxy-Delta5-Steroid Dehydrogenase | dehydroepiandrosterone + NAD+ → 5-androstene-3,17-dione + H+ + NADH | endoplasmic reticulum | 1.1.1.145 | LOC102987751 | -
Steroid Delta-Isomerase | 5-androstene-3,17-dione + H+ + NAD+ → 4-androstene-3,17-dione + NADH | endoplasmic reticulum | 5.3.3.1 | LOC102987751 | 2243100, 9536209
HMR_1974 | 4-androstene-3,17-dione + H+ + NADPH → NADP+ + testosterone | endoplasmic reticulum | 1.1.1.62, 1.1.1.64 | LOC102978533 or HSD17B3 or HSD17B1 or HSD17B8 or HSD17B12 or ENSPCTG00005017614 or ENSPCTG00005018865 or ENSPCTG00005018932 or LOC102988625 | 10049998
HMR_1977 | H+ + NADPH + testosterone → 5-alpha-dihydrotestosterone + NADP+ | endoplasmic reticulum | 1.3.1.22 | SRD5A1 or SRD5A3 or SRD5A2 | 2339109, 1944596, 9208814, 17986282, 9536209
HMR_2024 | 5-alpha-dihydrotestosterone + NADH ⇌ androstenediol + H+ + NAD+ | endoplasmic reticulum | 1.1.1.145 | LOC102987751 | 11134149, 10487690
Steryl-Sulfatase | 5-alpha-dihydrotestosterone + H+ + sulfate ⇌ H2O + 5alpha-dihydrotestosterone-sulfate | endoplasmic reticulum | 3.1.6.2 | STS | 11886493
HMR_2015 | 4-androstene-3,17-dione + H+ + NADPH ⇌ 5alpha-androstane-3,17-dione + NADP+ | endoplasmic reticulum | 1.3.1.22 | SRD5A1 or SRD5A3 or SRD5A2 | -
HMR_2017 | 5alpha-androstane-3,17-dione + H+ + NADH → androsterone + NAD+ | endoplasmic reticulum | 1.1.1.209, 1.1.1.213, 1.1.1.50 | LOC102978533 | -
Steryl-Sulfatase | androsterone + H+ + sulfate ⇌ H2O + androsterone sulfate | endoplasmic reticulum | 3.1.6.2 | STS | 2969800
HMR_2019 | 5alpha-androstane-3,17-dione + H+ + NADPH → androsterone + NADP+ | endoplasmic reticulum | 1.1.1.209, 1.1.1.213, 1.1.1.50 | LOC102978533 | -
HMR_2020 | androsterone sulfate + H2O ⇌ androsterone + H+ + sulfate | cytosol | 3.1.6.2 | STS | 2969800
HMR_2025 | 5-alpha-dihydrotestosterone + H+ + sulfate ⇌ 5alpha-dihydrotestosterone-sulfate + H2O | cytosol | 3.1.6.2 | STS | 11886493
3Beta-Hydroxy-Delta5-Steroid Dehydrogenase | H+ + NAD+ + androstenediol ⇌ NADH + 5-alpha-dihydrotestosterone | mitochondria | 1.1.1.145 | LOC102987751 | 10487690, 11134149
Steryl-Sulfatase | H+ + sulfate + 5-alpha-dihydrotestosterone ⇌ H2O + 5alpha-dihydrotestosterone-sulfate | lysosome | 3.1.6.2 | STS | 11886493
Steryl-Sulfatase | H+ + sulfate + androsterone ⇌ H2O + androsterone sulfate | lysosome | 3.1.6.2 | STS | 2969800
Steroid 17Alpha-Monooxygenase | H+ + NADPH + O2 + pregnenolone → 17alpha-hydroxypregnenolone + H2O + NADP+ | cytosol | 1.14.99.9 | CYP17A1 | 10406467
17Alpha-Hydroxypregnenolone Acetaldehyde-Lyase | 17alpha-hydroxypregnenolone + 2 H+ + 2 NADPH + O2 → acetaldehyde + dehydroepiandrosterone + 2 H2O + 2 NADP+ | cytosol | 4.1.2.30 | CYP17A1 | 10406467, 9536209
3Beta-Hydroxy-Delta5-Steroid Dehydrogenase | dehydroepiandrosterone + NAD+ → 5-androstene-3,17-dione + H+ + NADH | cytosol | 1.1.1.145 | LOC102987751 | -
Steroid Delta-Isomerase | 5-androstene-3,17-dione + H+ + NAD+ → 4-androstene-3,17-dione + NADH | cytosol | 5.3.3.1 | LOC102987751 | 2243100, 9536209
HMR_1973 | 4-androstene-3,17-dione + H+ + NADPH → NADP+ + testosterone | cytosol | 1.1.1.62, 1.1.1.64 | LOC102978533 or HSD17B3 or HSD17B1 or HSD17B8 or HSD17B12 or ENSPCTG00005017614 or ENSPCTG00005018865 or ENSPCTG00005018932 or LOC102988625 | 2197970, 8547185, 8075637, 9536209, 10049998
3-Oxo-5Alpha-Steroid 4-Dehydrogenase (NADP+) | H+ + NADPH + testosterone → 5-alpha-dihydrotestosterone + NADP+ | cytosol | 1.3.1.22 | SRD5A1 or SRD5A3 or SRD5A2 | 2339109, 1944596, 9208814, 17986282, 9536209
HMR_2022 | 5-alpha-dihydrotestosterone + NADH ⇌ androstenediol + H+ + NAD+ | cytosol | 1.1.1.145 | LOC102987751 | 11134149, 10487690
Delta4-3-Oxosteroid 5Beta-Reductase | 4-androstene-3,17-dione + H+ + NADPH ⇌ 5alpha-androstane-3,17-dione + NADP+ | cytosol | 1.3.1.3, 1.3.99.6 | AKR1D1 | -
3 (Or 17)Alpha-Hydroxysteroid Dehydrogenase | 5alpha-androstane-3,17-dione + H+ + NADH → androsterone + NAD+ | cytosol | 1.1.1.209, 1.1.1.213, 1.1.1.50 | LOC102978533 | -
3 (Or 17)Alpha-Hydroxysteroid Dehydrogenase | 5alpha-androstane-3,17-dione + H+ + NADPH → androsterone + NADP+ | cytosol | 1.1.1.209, 1.1.1.213, 1.1.1.50 | LOC102978533 | -
HMR_1969 | dehydroepiandrosterone + PAPS → dehydroepiandrosterone sulfate + H+ + PAP | cytosol | 2.8.2.4 | SULT1E1 | 7589785, 10049998
HMR_1959 | 17alpha-hydroxypregnenolone + NADPH + O2 → acetate + dehydroepiandrosterone + H2O + NADP+ | cytosol | 1.14.99.- | CYP17A1 or ENSPCTG00005021846 | 7578007, 10049998
Alcohol Sulfotransferase | 17alpha-hydroxypregnenolone + PAPS → 17alpha-hydroxypregnenolone sulfate + H+ + PAP | cytosol | 2.8.2.2 | SULT2B1 | 1606923, 10049998
HMR_1963 | 17alpha-hydroxypregnenolone sulfate + H2O → 17alpha-hydroxypregnenolone + H+ + sulfate | cytosol | 3.1.6.2 | STS | 1606923, 10049998
3Beta-Hydroxy-Delta5-Steroid Dehydrogenase | 17alpha-hydroxypregnenolone + NAD+ → H+ + NADH + pregn-5-ene-3,20-dione-17-ol | cytosol | 1.1.1.145 | LOC102987751 | 2243100, 2770297, 1944309, 12832414
Steroid Delta-Isomerase | pregn-5-ene-3,20-dione-17-ol → 17alpha-hydroxyprogesterone | cytosol | 5.3.3.1 | LOC102987751 | 2243100
HMR_1952 | PAPS + pregnenolone → H+ + PAP + pregnenolone sulfate | cytosol | 2.8.2.2 | SULT2B1 | -
HMR_1953 | H2O + pregnenolone sulfate → H+ + pregnenolone + sulfate | cytosol | 3.1.6.2 | STS | 10049998, 1606923

Subsystem: Androgen metabolism